AGORA2 Ureaplasma urealyticum serovar 5 str ATCC 27817: Miscellaneous
Organism: Ureaplasma urealyticum serovar 5 str ATCC 27817
5 reactions and 4 genes.

1. Carboxylic Acid Dissociation, EC 4.2.1.1
   CO2 + H2O ⇌ H+ + Bicarbonate  (cytosol)
   Genes: WP_004025972.1
   MetaNetX MNXR2856

2. S-Adenosyl-L-Methionine:tRNA Guanine N7-Methyltransferase;, EC 2.1.1.33
   tRNA-Containing-N7-Methylguanine + S-Adenosyl-L-homocysteine + H+ ⇌ tRNA-Guanine + S-Adenosyl-L-methionine  (cytosol)
   Genes: WP_004025576.1
   Rhea 42711; KEGG R00600

3. NAD+:peptide-diphthamide N-(ADP-D-ribosyl)transferase
   NAD+ + Peptide diphthamide ⇌ H+ + Nicotinamide + Peptide N-(ADP-D-ribosyl)diphthamide  (cytosol)
   Genes: WP_004025924.1

4. CTP:D-Tagatose 6-Phosphate 1-Phosphotransferase
   D-tagatofuranose 6-phosphate(2-) + CTP ⇌ D-tagatofuranose 1,6-bisphosphate(4-) + CDP + H+  (cytosol)
   Genes: UUR5_RS00610
   MetaNetX MNXR105355

5. ITP:D-Tagatose 6-Phosphate 1-Phosphotransferase
   D-tagatofuranose 6-phosphate(2-) + ITP(3-) ⇌ D-tagatofuranose 1,6-bisphosphate(4-) + H+ + IDP(3-)  (cytosol)
   Genes: UUR5_RS00610
   MetaNetX MNXR105356

Genes: WP_004025972.1, WP_004025576.1, WP_004025924.1, UUR5_RS00610